# Protein homeostasis > proteolysis > serine-type peptidase activities > chloroplast Clp-type protease complex

Organism: Pisum sativum
Source: MapMan bin assignment (PLAZA 5.0)

Protein homeostasis > proteolysis > serine-type peptidase activities > chloroplast Clp-type protease complex > proteolytic core component ClpP1/3-6 (6):
Psat0s258g0080 Psat2g142240 Psat3g096320 Psat6g153360 Psat6g161200 Psat7g141880

Protein homeostasis > proteolysis > serine-type peptidase activities > chloroplast Clp-type protease complex > non-proteolytic core component ClpR (3):
- Psat6g215320
- Psat4g075600
- Psat0s27g0160

Protein homeostasis > proteolysis > serine-type peptidase activities > chloroplast Clp-type protease complex > plant-specific stabilizing component ClpT (2):
Psat2g180000 Psat1g111360

Protein homeostasis > proteolysis > serine-type peptidase activities > chloroplast Clp-type protease complex > chaperone component ClpC (2):
- Psat5g054560
- Psat7g039080

Protein homeostasis > proteolysis > serine-type peptidase activities > chloroplast Clp-type protease complex > chaperone component ClpD (1):
Psat5g055960

Protein homeostasis > proteolysis > serine-type peptidase activities > chloroplast Clp-type protease complex > adaptor component ClpS (2):
- Psat2g088560
- Psat1g039320

Protein homeostasis > proteolysis > serine-type peptidase activities > chloroplast Clp-type protease complex > adaptor component ClpF (1):
Psat2g128360

Identifier: 19.4.2.9
Parent bin: Protein homeostasis > proteolysis > serine-type peptidase activities
Child terms with annotated genes: Protein homeostasis > proteolysis > serine-type peptidase activities > chloroplast Clp-type protease complex > proteolytic core component ClpP1/3-6 (6); Protein homeostasis > proteolysis > serine-type peptidase activities > chloroplast Clp-type protease complex > non-proteolytic core component ClpR (3); Protein homeostasis > proteolysis > serine-type peptidase activities > chloroplast Clp-type protease complex > plant-specific stabilizing component ClpT (2); Protein homeostasis > proteolysis > serine-type peptidase activities > chloroplast Clp-type protease complex > chaperone component ClpC (2); Protein homeostasis > proteolysis > serine-type peptidase activities > chloroplast Clp-type protease complex > chaperone component ClpD (1); Protein homeostasis > proteolysis > serine-type peptidase activities > chloroplast Clp-type protease complex > adaptor component ClpS (2); Protein homeostasis > proteolysis > serine-type peptidase activities > chloroplast Clp-type protease complex > adaptor component ClpF (1)
